# DNAJB11
Organism: Pan troglodytes

Receptors in cell-cell communication lists:
1. PRTG: listed by ConnectomeDB2025; inferred from the human pair; PMID 20335479